CTP biosynthesis via salvage pathway in Parasitella parasitica

Class: Pyrimidine metabolism. Proteins placed by automatic annotation (unreviewed entries).

Sub-pathway: CTP from cytidine
Step 1 of 3: uridine/cytidine kinase (EC 2.7.1.48). Genes: PARPA_11780.1 scaffold 44586 (A0A0B7NQA4)
  uridine + ATP = UMP + ADP + H(+) [RHEA:16825]
  cytidine + ATP = CMP + ADP + H(+) [RHEA:24674]
